Gut microbiome atlas model msp_0862: Primary bile acid biosynthesis
Organism: unclassified Muribaculaceae (metagenomic species pangenome msp_0862)
4 reactions.
The model file names no subsystems; reactions are grouped by the subsystem or pathway that their identifiers have in BiGG, VMH, KEGG or MetaCyc, so a group may be only a fragment of its pathway.

- H2O + Taurocholate <-> Taurine + Cholate in the cytosol. Taurocholate amidohydrolase (EC 3.5.1.24), no gene assigned.
- H2O + Taurochenodeoxycholate <-> Taurine + Chenodiol in the cytosol. chenodeoxycholoyltaurine amidohydrolase (EC 3.5.1.24, 3.5.1.74), no gene assigned.
- H2O + Glycochenodeoxycholate <-> Glycine + Chenodiol in the cytosol. Glycochenodeoxycholate amidohydrolase (EC 3.5.1.24), no gene assigned.
- H2O + Glycocholate <-> Glycine + Cholate in the cytosol. Glycocholate amidohydrolase (EC 3.5.1.24), no gene assigned.